Pathway: Fructose and mannose metabolism - Prosopis cineraria
KEGG pathway pcin00051
Organism: Prosopis cineraria (Eukaryotes > Plants > Eudicots > Pea family)
Projected from a reference pathway through KEGG orthologs, so not all of it need apply to this organism.
Class: Metabolism > Carbohydrate metabolism

## GDP-Man biosynthesis, Man => GDP-Man (module M01015, complete in this genome)
1. D-Mannose => D-Mannose 6-phosphate. ATP + D-Mannose <=> ADP + D-Mannose 6-phosphate (R01326, EC 2.7.1.1). Catalysed by hexokinase: 129321262, 129301815, 129289476, 129303531.
2. D-Mannose 6-phosphate <=> D-Mannose 1-phosphate (R01818, EC 5.4.2.8). Catalysed by phosphomannomutase: 129295354, 129309322.
3. D-Mannose 1-phosphate => GDP-mannose. GTP + D-Mannose 1-phosphate <=> Diphosphate + GDP-mannose (R00885, EC 2.7.7.13). Catalysed by mannose-1-phosphate guanylyltransferase: 129305191, 129308278, 129302876.

## GDP-L-Fuc biosynthesis, GDP-Man => GDP-L-Fuc (module M01016, complete in this genome)
1. GDP-mannose => GDP-4-dehydro-6-deoxy-D-mannose. GDP-mannose <=> GDP-4-dehydro-6-deoxy-D-mannose + H2O (R00888, EC 4.2.1.47). Catalysed by GDPmannose 4,6-dehydratase: 129322249.
2. GDP-4-dehydro-6-deoxy-D-mannose => GDP-L-fucose. GDP-L-fucose + NADP+ <=> GDP-4-dehydro-6-deoxy-D-mannose + NADPH + H+ (R05692, EC 1.1.1.271). Catalysed by GDP-L-fucose synthase: 129320781.

## Further reactions
  D-Fructose 6-phosphate <=> D-Mannose 6-phosphate. D-Mannose 6-phosphate <=> D-Fructose 6-phosphate (R00772, EC 5.3.1.8). Catalysed by mannose-6-phosphate isomerase: 129293106, 129293626.
  D-Fructose => D-Fructose 6-phosphate. ATP + D-Fructose <=> ADP + D-Fructose 6-phosphate (R00760, EC 2.7.1.1, 2.7.1.4). Catalysed by hexokinase: 129321262, 129301815, 129289476, 129303531; fructokinase: 129305434, 129321399, 129313441, 129301862.
  D-Fructose 6-phosphate => D-Fructose 1,6-bisphosphate. ATP + D-Fructose 6-phosphate <=> ADP + D-Fructose 1,6-bisphosphate (R00756, EC 2.7.1.11). Catalysed by 6-phosphofructokinase 1: 129292203, 129293520, 129297579, 129311351, 129286131, 129300283, 129301303, 129313549.
  D-Fructose 1,6-bisphosphate => D-Fructose 6-phosphate. D-Fructose 1,6-bisphosphate + H2O <=> D-Fructose 6-phosphate + Orthophosphate (R00762, EC 3.1.3.11). Catalysed by fructose-1,6-bisphosphatase I: 129305773, 129292925, 129306652, 129289488.
  D-Fructose 6-phosphate <=> D-Fructose 1,6-bisphosphate. Diphosphate + D-Fructose 6-phosphate <=> Orthophosphate + D-Fructose 1,6-bisphosphate (R00764, EC 2.7.1.90). Catalysed by diphosphate-dependent phosphofructokinase: 129318426, 129293183, 129285140, 129301232.
  D-Fructose 1,6-bisphosphate <=> D-Glyceraldehyde 3-phosphate. D-Fructose 1,6-bisphosphate <=> Glycerone phosphate + D-Glyceraldehyde 3-phosphate (R01068, EC 4.1.2.13). Catalysed by fructose-bisphosphate aldolase, class I: 129291105, 129297164, 129323144, 129311368, 129285323, 129300505, 129302923, 129317046.
  D-Glyceraldehyde 3-phosphate <=> Glycerone phosphate (R01015, EC 5.3.1.1). Catalysed by triosephosphate isomerase (TIM): 129293553, 129312353, 129300947.
  beta-D-Fructose 2,6-bisphosphate => D-Fructose 6-phosphate. beta-D-Fructose 2,6-bisphosphate + H2O <=> D-Fructose 6-phosphate + Orthophosphate (R00763, EC 3.1.3.46). Catalysed by 6-phosphofructo-2-kinase / fructose-2,6-biphosphatase 3: 129318224, 129303285.
  D-Fructose 1-phosphate <=> Glycerone phosphate + D-Glyceraldehyde (R02568, EC 4.1.2.13). Catalysed by fructose-bisphosphate aldolase, class I: 129291105, 129297164, 129323144, 129311368, 129285323, 129300505, 129302923, 129317046.
  beta-D-Fructose 2,6-bisphosphate => beta-D-Fructose 6-phosphate. beta-D-Fructose 2,6-bisphosphate + H2O <=> beta-D-Fructose 6-phosphate + Orthophosphate (R02731, EC 3.1.3.46). Catalysed by 6-phosphofructo-2-kinase / fructose-2,6-biphosphatase 3: 129318224, 129303285.
  1,4-beta-D-Mannan => D-Mannose. 1,4-beta-D-Mannan + (n-1) H2O <=> n D-Mannose (R01332, EC 3.2.1.78). Catalysed by mannan endo-1,4-beta-mannosidase: 129318941, 129295862, 129296031, 129322793, 129285724, 129313579, 129288454, 129315534, 129304683, 129316511, 129316518.
  ADP-mannose => D-Mannose 1-phosphate. ADP-mannose + H2O <=> AMP + D-Mannose 1-phosphate (R02677, EC 3.6.1.21). Catalysed by ADP-sugar diphosphatase: 129322296.
  D-Sorbitol <=> D-Fructose. D-Sorbitol + NAD+ <=> D-Fructose + NADH + H+ (R00875, EC 1.1.1.14). Catalysed by L-iditol 2-dehydrogenase: 129293221, 129306482.
  alpha-D-Glucose <=> D-Fructose (R00878, EC 5.3.1.5). Catalysed by xylose isomerase: 129320543, 129298990.

## Modules complete in this genome
  Ascorbate biosynthesis, plants, fructose-6P => ascorbate (M00114)
  GDP-L-Fuc biosynthesis, GDP-Man => GDP-L-Fuc (M01016)
  GDP-Man biosynthesis, Man => GDP-Man (M01015)
  GDP-Man biosynthesis, Fru-6P => GDP-Man (M01000)
